Organism: Methanothermococcus okinawensis IH1. Proteins placed by automatic annotation (unreviewed entries).

Sub-pathway: GMP from XMP (L-Gln route)
Step 1 of 1: GMP synthase (glutamine-hydrolyzing) (EC 6.3.5.2). Genes: guaAA (Metok_1062, F8ANH8), guaAB (Metok_0277, F8ANS1)
  XMP + L-glutamine + ATP + H2O = GMP + L-glutamate + AMP + diphosphate + 2 H(+) [RHEA:11680]

Pathway: GMP biosynthesis (purine metabolism) in Methanothermococcus okinawensis IH1.
